Pathway: Streptomycin biosynthesis - Allochromatium vinosum
KEGG pathway alv00521
Organism: Allochromatium vinosum (Prokaryotes > Bacteria > other Gammaproteobacteria > Allochromatium)
Genes are placed on KEGG's reference pathway by orthology. The organism may not use every step.
Class: Metabolism > Biosynthesis of other secondary metabolites

Streptomycin is an aminocyclitol-aminoglycoside antibiotic produced by Streptomyces griseus. Streptomycin consists of aminocyclitol (streptidine), 6-deoxyhexose (streptose), and N-methyl-L-glucosamine moieties, which are formed by independent biosynthetic pathways. All of the moieties are derived from D-glucose. The streptidine moiety is synthesized via myo-inositol, which is then oxidized at C-1 and transaminated to give scyllo-inosamine. After phosphorylation, the compound is transamidinated by arginine. The same procedure is repeated at the C-3 position. The streptose moiety is made from D-glucose via a dTDP-glucose pathway. The exact biosynthetic route for the N-methyl-L-glucosamine moiety is unknown, though the biosynthetic gene cluster have been proposed.

dTDP-L-Rha biosynthesis, Glc-1P => dTDP-L-Rha (module M00793, complete in this genome)
(1) D-Glucose 1-phosphate => dTDP-glucose. dTTP + D-Glucose 1-phosphate <=> Diphosphate + dTDP-glucose (R02328, EC 2.7.7.24). Catalysed by glucose-1-phosphate thymidylyltransferase: Alvin_2735.
(2) dTDP-glucose => dTDP-4-oxo-6-deoxy-D-glucose. dTDP-glucose <=> dTDP-4-oxo-6-deoxy-D-glucose + H2O (R06513, EC 4.2.1.46). Catalysed by dTDP-glucose 4,6-dehydratase: Alvin_2734.
(3) dTDP-4-oxo-6-deoxy-D-glucose <=> dTDP-4-dehydro-beta-L-rhamnose (R06514, EC 5.1.3.13). Catalysed by dTDP-4-dehydrorhamnose 3,5-epimerase: Alvin_1935, Alvin_2736.
(4) dTDP-4-dehydro-beta-L-rhamnose => dTDP-L-rhamnose. dTDP-L-rhamnose + NADP+ <=> dTDP-4-dehydro-beta-L-rhamnose + NADPH + H+ (R02777, EC 1.1.1.133). Catalysed by dTDP-4-dehydrorhamnose reductase: Alvin_2737.

Further reactions
  D-Glucose 1-phosphate <=> D-Glucose 6-phosphate (R08639, EC 5.4.2.2). Catalysed by phosphoglucomutase: Alvin_1415.
  1D-myo-Inositol 3-phosphate => myo-Inositol. 1D-myo-Inositol 3-phosphate + H2O <=> myo-Inositol + Orthophosphate (R01187, EC 3.1.3.25). Catalysed by myo-inositol-1(or 4)-monophosphatase: Alvin_0861, Alvin_0919.
  D-Glucose => D-Glucose 6-phosphate. ATP + D-Glucose <=> ADP + D-Glucose 6-phosphate (R00299, EC 2.7.1.2). Catalysed by glucokinase: Alvin_1326.

Modules complete in this genome
  dTDP-L-Rha biosynthesis, Glc-1P => dTDP-L-Rha (M00793)
